Bacteriochlorophyll biosynthesis in Sphingomonas changnyeongensis

Class: Porphyrin-containing compound metabolism. Proteins placed by automatic annotation (unreviewed entries).

Member: magnesium chelatase (EC 6.6.1.1). Genes: bchI (GVO57_11665, A0A7Z2S5N9)
  protoporphyrin IX + Mg(2+) + ATP + H2O = Mg-protoporphyrin IX + ADP + phosphate + 3 H(+) [RHEA:13961]
Member: chlorophyllide a reductase (EC 1.3.7.15). Genes: bchZ (GVO57_11620, A0A7Z2NXQ7)
  3-deacetyl-3-(1-hydroxyethyl)bacteriochlorophyllide a + 2 oxidized [2Fe-2S]-[ferredoxin] + ADP + phosphate = 3-devinyl-3-(1-hydroxyethyl)chlorophyllide a + 2 reduced [2Fe-2S]-[ferredoxin] + ATP + H2O + H(+) [RHEA:48948]
  bacteriochlorophyllide a + 2 oxidized [2Fe-2S]-[ferredoxin] + ADP + phosphate = 3-acetyl-3-devinylchlorophyllide a + 2 reduced [2Fe-2S]-[ferredoxin] + ATP + H2O + H(+) [RHEA:48944]
  3-deacetyl-3-vinylbacteriochlorophyllide a + 2 oxidized [2Fe-2S]-[ferredoxin] + ADP + phosphate = chlorophyllide a + 2 reduced [2Fe-2S]-[ferredoxin] + ATP + H2O + H(+) [RHEA:37051]
Other members. Genes: bchY (GVO57_11625, A0A7Z2NXS7)
